One subsystem of AGORA2 Proteus vulgaris NCTC10376, a genome-scale metabolic model of Proteus vulgaris NCTC10376, version 2.01: 10 reactions and 14 genes.
Reactions are grouped by the subsystem they have in other AGORA2 strains.

reaction | equation | compartment | EC | gene rule | PMID
3-deoxy-D-arabino-heptulosonate 7-phosphate synthetase | D-Erythrose 4-phosphate + H2O + Phosphoenolpyruvate → 2-Dehydro-3-deoxy-D-arabino-heptonate 7-phosphate + phosphate | cytoplasm | 4.1.2.15 | (Proteus_vulgaris_NCTC10376__.RAST.CDS.1119 or Proteus_vulgaris_NCTC10376__.RAST.CDS.999 or Proteus_vulgaris_NCTC10376__.RAST.CDS.469) and unknown genes | -
3-dehydroquinate synthase | 2-Dehydro-3-deoxy-D-arabino-heptonate 7-phosphate → 3-Dehydroquinate + phosphate | cytoplasm | 4.2.3.4 | Proteus_vulgaris_NCTC10376__.RAST.CDS.2232 | -
3-dehydroquinate dehydratase, irreversible | 3-Dehydroquinate → 3-Dehydroshikimate + H2O | cytoplasm | 4.2.1.10 | Proteus_vulgaris_NCTC10376__.RAST.CDS.1608 | -
shikimate dehydrogenase | 3-Dehydroshikimate + H+ + NADPH ⇌ NADP+ + Shikimate | cytoplasm | 1.1.1.25 | Proteus_vulgaris_NCTC10376__.RAST.CDS.1952 | -
shikimate kinase | ATP + Shikimate → ADP + H+ + Shikimate 5-phosphate | cytoplasm | 2.7.1.71 | Proteus_vulgaris_NCTC10376__.RAST.CDS.1138 or Proteus_vulgaris_NCTC10376__.RAST.CDS.2233 | -
3-phosphoshikimate 1-carboxyvinyltransferase | Phosphoenolpyruvate + Shikimate 5-phosphate ⇌ 5-O-(1-Carboxyvinyl)-3-phosphoshikimate + phosphate | cytoplasm | 2.5.1.19 | Proteus_vulgaris_NCTC10376__.RAST.CDS.865 | -
chorismate synthase | 5-O-(1-Carboxyvinyl)-3-phosphoshikimate → chorismate + phosphate | cytoplasm | 4.2.3.5 | Proteus_vulgaris_NCTC10376__.RAST.CDS.3346 | -
L-arogenate:2-oxoglutarate aminotransferase | L-Arogenate + Oxaloacetate ⇌ L-aspartate + Prephenate | cytoplasm | 2.6.1.57 | Proteus_vulgaris_NCTC10376__.RAST.CDS.2521 or Proteus_vulgaris_NCTC10376__.RAST.CDS.3894 | -
prephenate dehydratase | H+ + Prephenate → CO2 + H2O + keto-phenylpyruvate | cytoplasm | 4.2.1.51 | Proteus_vulgaris_NCTC10376__.RAST.CDS.1114 | -
Phenylalanine Transaminase | 2-Oxoglutarate + L-phenylalanine ⇌ L-glutamate + keto-phenylpyruvate | cytoplasm | 2.6.1.1, 2.6.1.42, 2.6.1.5, 2.6.1.57, 2.6.1.58, 2.6.1.9 | Proteus_vulgaris_NCTC10376__.RAST.CDS.2521 or (Proteus_vulgaris_NCTC10376__.RAST.CDS.914 and unknown gene) or Proteus_vulgaris_NCTC10376__.RAST.CDS.3894 | -

Genes: Proteus_vulgaris_NCTC10376__.RAST.CDS.3346, Proteus_vulgaris_NCTC10376__.RAST.CDS.1119, Proteus_vulgaris_NCTC10376__.RAST.CDS.999, Proteus_vulgaris_NCTC10376__.RAST.CDS.469, Proteus_vulgaris_NCTC10376__.RAST.CDS.2232, Proteus_vulgaris_NCTC10376__.RAST.CDS.1608, Proteus_vulgaris_NCTC10376__.RAST.CDS.2521, Proteus_vulgaris_NCTC10376__.RAST.CDS.3894, Proteus_vulgaris_NCTC10376__.RAST.CDS.914, Proteus_vulgaris_NCTC10376__.RAST.CDS.1114, Proteus_vulgaris_NCTC10376__.RAST.CDS.865, Proteus_vulgaris_NCTC10376__.RAST.CDS.1952, Proteus_vulgaris_NCTC10376__.RAST.CDS.1138, Proteus_vulgaris_NCTC10376__.RAST.CDS.2233

Subsystem: Phenylalanine metabolism